# Protein translocation > peroxisome > importomer translocation system > cargo-receptor system > component Pex5

Organism: Aquilegia oxysepala
Source: MapMan bin assignment (PLAZA 5.0)

Genes assigned to this bin (1):
- Aqoxy4G02276

Identifier: 23.4.1.1.1
Parent bin: Protein translocation > peroxisome > importomer translocation system > cargo-receptor system
